Organism: Phocaeicola massiliensis B84634 = Timone 84634 = DSM 17679 = JCM 13223. Proteins placed by automatic annotation (unreviewed entries).

Sub-pathway: thiamine phosphate from 4-amino-2-methyl-5-diphosphomethylpyrimidine and 4-methyl-5-(2-phosphoethyl)-thiazole
Step 1 of 1: thiamine phosphate synthase (EC 2.5.1.3). Genes: thiE (HMPREF1534_01434, U6RJ59)
  4-methyl-5-(2-phosphooxyethyl)-thiazole + 4-amino-2-methyl-5-(diphosphooxymethyl)pyrimidine + H(+) = thiamine phosphate + diphosphate [RHEA:22328]
  2-(2-carboxy-4-methylthiazol-5-yl)ethyl phosphate + 4-amino-2-methyl-5-(diphosphooxymethyl)pyrimidine + 2 H(+) = thiamine phosphate + CO2 + diphosphate [RHEA:47848]
  2-[(2R,5Z)-2-carboxy-4-methylthiazol-5(2H)-ylidene]ethyl phosphate + 4-amino-2-methyl-5-(diphosphooxymethyl)pyrimidine + 2 H(+) = thiamine phosphate + CO2 + diphosphate [RHEA:47844]

Sub-pathway: thiamine diphosphate from thiamine phosphate
Step 1 of 1: thiamine-phosphate kinase (EC 2.7.4.16). Genes: thiL (HMPREF1534_03019, U6RDW2)
  thiamine phosphate + ATP = thiamine diphosphate + ADP [RHEA:15913]

Not placed at a step:
Member: phosphomethylpyrimidine synthase (EC 4.1.99.17). Genes: thiC (HMPREF1534_01436, U6RKS8)
  5-amino-1-(5-phospho-beta-D-ribosyl)imidazole + S-adenosyl-L-methionine = 4-amino-2-methyl-5-(phosphooxymethyl)pyrimidine + CO + 5'-deoxyadenosine + formate + L-methionine + 3 H(+) [RHEA:24840]
Member: thiazole synthase (EC 2.8.1.10). Genes: thiG (HMPREF1534_01435, U6RIA0)
  [ThiS sulfur-carrier protein]-C-terminal-Gly-aminoethanethioate + 2-iminoacetate + 1-deoxy-D-xylulose 5-phosphate = [ThiS sulfur-carrier protein]-C-terminal Gly-Gly + 2-[(2R,5Z)-2-carboxy-4-methylthiazol-5(2H)-ylidene]ethyl phosphate + 2 H2O + H(+) [RHEA:26297]

Pathway: thiamine diphosphate biosynthesis (cofactor biosynthesis) in Phocaeicola massiliensis B84634 = Timone 84634 = DSM 17679 = JCM 13223.
